Protoheme biosynthesis in Rhizobium vallis

Class: Porphyrin-containing compound metabolism. Proteins placed by automatic annotation (unreviewed entries).

Sub-pathway: protoheme from protoporphyrin-IX
Step 1 of 1: protoporphyrin ferrochelatase (EC 4.98.1.1); coproporphyrin ferrochelatase (EC 4.99.1.9). Genes: hemH (EFQ99_20575, A0A3S0T3W8)
  heme b + 2 H(+) = protoporphyrin IX + Fe(2+) [RHEA:22584]
  Fe-coproporphyrin III + 2 H(+) = coproporphyrin III + Fe(2+) [RHEA:49572]
